Tetrahydrofolate biosynthesis in Marinobacter daqiaonensis

Class: Cofactor biosynthesis. Proteins placed by automatic annotation (unreviewed entries).

Sub-pathway: 2-amino-4-hydroxy-6-hydroxymethyl-7,8-dihydropteridine diphosphate from 7,8-dihydroneopterin triphosphate
Step 3 of 4: dihydroneopterin aldolase (EC 4.1.2.25); 7,8-dihydroneopterin epimerase (EC 5.1.99.8). Genes: SAMN05216203_3378 (A0A1I6JW42)
  7,8-dihydroneopterin = 6-hydroxymethyl-7,8-dihydropterin + glycolaldehyde [RHEA:10540]
  7,8-dihydroneopterin = 7,8-dihydromonapterin [RHEA:45328]

Sub-pathway: 7,8-dihydrofolate from 2-amino-4-hydroxy-6-hydroxymethyl-7,8-dihydropteridine diphosphate and 4-aminobenzoate
Step 1 of 2: dihydropteroate synthase (EC 2.5.1.15). Genes: SAMN05216203_1584 (A0A1I6HVB1)
  (7,8-dihydropterin-6-yl)methyl diphosphate + 4-aminobenzoate = 7,8-dihydropteroate + diphosphate [RHEA:19949]
Step 2 of 2: tetrahydrofolate synthase (EC 6.3.2.17); dihydrofolate synthase (EC 6.3.2.12). Genes: SAMN05216203_0528 (A0A1I6GVZ1)
  (6S)-5,6,7,8-tetrahydrofolyl-(gamma-L-Glu)(n) + L-glutamate + ATP = (6S)-5,6,7,8-tetrahydrofolyl-(gamma-L-Glu)(n+1) + ADP + phosphate + H(+) [RHEA:10580]
  7,8-dihydropteroate + L-glutamate + ATP = 7,8-dihydrofolate + ADP + phosphate + H(+) [RHEA:23584]
  (6R)-5,10-methylenetetrahydrofolyl-(gamma-L-Glu)(n) + L-glutamate + ATP = (6R)-5,10-methylenetetrahydrofolyl-(gamma-L-Glu)(n+1) + ADP + phosphate + H(+) [RHEA:51912]
  10-formyltetrahydrofolyl-(gamma-L-Glu)(n) + L-glutamate + ATP = 10-formyltetrahydrofolyl-(gamma-L-Glu)(n+1) + ADP + phosphate + H(+) [RHEA:51904]

Sub-pathway: 5,6,7,8-tetrahydrofolate from 7,8-dihydrofolate
Step 1 of 1: dihydrofolate reductase (EC 1.5.1.3). Genes: SAMN05216203_2626 (A0A1I6J3T9)
  (6S)-5,6,7,8-tetrahydrofolate + NADP(+) = 7,8-dihydrofolate + NADPH + H(+) [RHEA:15009]

Not placed at a step:
Other members. Genes: SAMN05216203_3379 (A0A1I6JW00), SAMN05216203_3383 (A0A1I6JXF7)
